Organism: Candidatus Thiothrix singaporensis. Proteins placed by automatic annotation (unreviewed entries).

Sub-pathway: UDP-alpha-D-glucuronate from UDP-alpha-D-glucose
Step 1 of 1: UDP-glucose 6-dehydrogenase (EC 1.1.1.22). Genes: HZT40_09405 (A0A7L6ARQ4)
  UDP-alpha-D-glucose + 2 NAD(+) + H2O = UDP-alpha-D-glucuronate + 2 NADH + 3 H(+) [RHEA:23596]

Pathway: UDP-alpha-D-glucuronate biosynthesis (nucleotide-sugar biosynthesis) in Candidatus Thiothrix singaporensis.
